Coenzyme A biosynthesis in Pacificispira spongiicola

Class: Cofactor biosynthesis. Proteins placed by automatic annotation (unreviewed entries).

Sub-pathway: CoA from (R)-pantothenate
Step 1 of 5: pantothenate kinase (EC 2.7.1.33). Genes: coaX (HH303_16125, A0A7Y0HFN0)
  (R)-pantothenate + ATP = (R)-4'-phosphopantothenate + ADP + H(+) [RHEA:16373]
Step 3 of 5: phosphopantothenoylcysteine decarboxylase (EC 4.1.1.36); phosphopantothenate--cysteine ligase (CTP) (EC 6.3.2.5). Genes: coaBC (HH303_10350, A0A7Y0E0A0)
  N-[(R)-4-phosphopantothenoyl]-L-cysteine + H(+) = (R)-4'-phosphopantetheine + CO2 [RHEA:16793]
  (R)-4'-phosphopantothenate + L-cysteine + CTP = N-[(R)-4-phosphopantothenoyl]-L-cysteine + CMP + diphosphate + H(+) [RHEA:19397]
Step 4 of 5: pantetheine-phosphate adenylyltransferase (EC 2.7.7.3). Genes: coaD (HH303_05660, A0A7Y0DYH1)
  (R)-4'-phosphopantetheine + ATP + H(+) = 3'-dephospho-CoA + diphosphate [RHEA:19801]
Step 5 of 5: dephospho-CoA kinase (EC 2.7.1.24). Genes: coaE (HH303_11135, A0A7Y0E0J7)
  3'-dephospho-CoA + ATP = ADP + CoA + H(+) [RHEA:18245]
